L-cysteine biosynthesis in Puma concolor

Class: Amino-acid biosynthesis. Proteins placed by automatic annotation (unreviewed entries).

Sub-pathway: L-cysteine from L-homocysteine and L-serine
Step 2 of 2: cystathionine gamma-lyase (EC 4.4.1.1); homocysteine desulfhydrase (EC 4.4.1.2). Genes: CTH (A0A6P6IS64)
  L,L-cystathionine + H2O = 2-oxobutanoate + L-cysteine + NH4(+) [RHEA:14005]
  L-cysteine + H2O = hydrogen sulfide + pyruvate + NH4(+) + H(+) [RHEA:24931]
  L-homocysteine + H2O = 2-oxobutanoate + hydrogen sulfide + NH4(+) + H(+) [RHEA:14501]
  L-homoserine = 2-oxobutanoate + NH4(+) [RHEA:24923]
  L-selenocystathionine + H2O = L-selenocysteine + 2-oxobutanoate + NH4(+) [RHEA:31151]
